C5-Branched dibasic acid metabolism - Methylobacter sp. S3L5C
KEGG pathway mesl00660
Organism: Methylobacter sp. S3L5C (Prokaryotes > Bacteria > other Gammaproteobacteria > Methylobacter)
Genes are placed on KEGG's reference pathway by orthology. The organism may not use every step.
Class: Metabolism > Carbohydrate metabolism

Isoleucine biosynthesis, pyruvate => 2-oxobutanoate (module M00535, complete in this genome)
1. Pyruvate => (R)-2-Methylmalate. Acetyl-CoA + Pyruvate + H2O <=> (R)-2-Methylmalate + CoA (R07399, EC 2.3.3.21). Catalysed by (R)-citramalate synthase: KKZ03_05695.
2. (R)-2-Methylmalate <=> 2-Methylmaleate. (R)-2-Methylmalate <=> 2-Methylmaleate + H2O (R03896, EC 4.2.1.35). Catalysed by 3-isopropylmalate/(R)-2-methylmalate dehydratase large subunit: leuC (KKZ03_05680); 3-isopropylmalate/(R)-2-methylmalate dehydratase small subunit: leuD (KKZ03_05685).
3. 2-Methylmaleate <=> D-erythro-3-Methylmalate. 2-Methylmaleate + H2O <=> D-erythro-3-Methylmalate (R03898, EC 4.2.1.35). Catalysed by 3-isopropylmalate/(R)-2-methylmalate dehydratase large subunit: leuC; 3-isopropylmalate/(R)-2-methylmalate dehydratase small subunit: leuD.
4. D-erythro-3-Methylmalate <=> 2-Oxobutanoate. 2-Oxobutanoate + CO2 + NADH + H+ <=> D-erythro-3-Methylmalate + NAD+ (R00994, EC 1.1.1.85). Catalysed by 3-isopropylmalate dehydrogenase: leuB (KKZ03_05485).

Further reactions
Pyruvate => (S)-2-Acetolactate. (S)-2-Acetolactate + CO2 <=> 2 Pyruvate (R00226, EC 2.2.1.6). Catalysed by acetolactate synthase I/II/III large subunit: KKZ03_03260; acetolactate synthase I/III small subunit: ilvN (KKZ03_03265).
Propanoyl-CoA + Glyoxylate <=> L-erythro-3-Methylmalyl-CoA (R00934, EC 4.1.3.24). Catalysed by malyl-CoA/(S)-citramalyl-CoA lyase: KKZ03_00260.
Itaconate <=> Itaconyl-CoA. ATP + Itaconate + CoA <=> ADP + Orthophosphate + Itaconyl-CoA (R02404, EC 6.2.1.5). Catalysed by succinyl-CoA synthetase alpha subunit: sucD (KKZ03_04125); succinyl-CoA synthetase beta subunit: sucC (KKZ03_04120).
(3S)-Citramalyl-CoA <=> Pyruvate. (3S)-Citramalyl-CoA <=> Acetyl-CoA + Pyruvate (R00237, EC 4.1.3.25). Catalysed by malyl-CoA/(S)-citramalyl-CoA lyase: KKZ03_00260.

Modules complete in this genome
Isoleucine biosynthesis, pyruvate => 2-oxobutanoate (M00535)
